Organism: Homo sapiens
Evidence: text mining, prediction, high-throughput screens or automatic expansion of pathway diagrams; not curated as such by hand

Text-mined or predicted regulation:
Transcription factors without a cited paper, each regulates transcription of [this gene product]: E2F4, ETS1, HNF4A, STAT1, TFAP2C [PAZAR, DoRothEA confidence D]

Target: PGBD1
Identifier: Q96JS3
Protein name: PiggyBac transposable element-derived protein 1